Organism: Rattus norvegicus (translated from human by orthology)
Evidence: text mining, prediction, high-throughput screens or automatic expansion of pathway diagrams; not curated as such by hand

Text-mined or predicted regulation:
Transcription factors without a cited paper, each regulates transcription of [this gene product]: A0A8I5ZMQ8 [ENCODE-proximal]; A6IHU9, Egr1 [PAZAR, DoRothEA confidence D]; Hes1 [ReMap, DoRothEA confidence D]

Target: Gpx8
Identifier: D3ZPW7